# Predicted complex ACBD4-DOP1A-OSBP-OSBP2 and others
Organism: Homo sapiens
Complex Portal accession: CPX-17222

Components:
- PRRT4 (Proline-rich transmembrane protein 4, UniProt C9JH25)
- PITPNM1 (Membrane-associated phosphatidylinositol transfer protein 1, UniProt O00562)
- ZFPL1 (Zinc finger protein-like 1, UniProt O95159)
- VAPB (Vesicle-associated membrane protein-associated protein B/C, UniProt O95292)
- OSBP (Oxysterol-binding protein 1, UniProt P22059)
- DOP1A (Protein DOP1A, UniProt Q5JWR5)
- SLC22A15 (Solute carrier family 22 member 15, UniProt Q8IZD6)
- ACBD4 (Acyl-CoA-binding domain-containing protein 4, UniProt Q8NC06)
- USP33 (Ubiquitin carboxyl-terminal hydrolase 33, UniProt Q8TEY7)
- OSBP2 (Oxysterol-binding protein 2, UniProt Q969R2)
- OSBPL9 (Oxysterol-binding protein-related protein 9, UniProt Q96SU4)
- OSBPL11 (Oxysterol-binding protein-related protein 11, UniProt Q9BXB4)
- PITPNM3 (Membrane-associated phosphatidylinositol transfer protein 3, UniProt Q9BZ71)
- PITPNM2 (Membrane-associated phosphatidylinositol transfer protein 2, UniProt Q9BZ72)
- OSBPL6 (Oxysterol-binding protein-related protein 6, UniProt Q9BZF3)
- OSBPL2 (Oxysterol-binding protein-related protein 2, UniProt Q9H1P3)
- OSBPL3 (Oxysterol-binding protein-related protein 3, UniProt Q9H4L5)
- VAPA (Vesicle-associated membrane protein-associated protein A, UniProt Q9P0L0)
- USP20 (Ubiquitin carboxyl-terminal hydrolase 20, UniProt Q9Y2K6)

hu.MAP: huMAP3_00802.1
Evidence: machine learning method evidence used in automatic assertion (ECO:0008004)